L-cysteine degradation IV

Organism: Quercus lobata
Source: ValleyoakCyc enzyme list, placed on PMN pathways by enzyme name (computationally predicted pathway/genome database)

Identifier: PWY-8452
Pathway class: L-cysteine Degradation
Evidence in the reference record: experimental

Steps:
1. L-cysteine + an unsulfurated [sulfur carrier] => L-alanine + a sulfurated [sulfur carrier] (EC 2.8.1.7; RXN-12588)
   enzyme: cysteine desulfurase, encoded by QL06P029091, QL06P038221, QL01P016086, QL02P060631, QL03P010938

Genes (5): QL06P029091, NFS1, CPNIFS, QL02P060631, QL03P010938
